MapMan bin: Cell wall organisation > hemicellulose > xyloglucan > biosynthesis > 1,6-alpha-xylosyltransferase (XXT)
Species: Oryza alta
Database: MapMan bin assignment (PLAZA 5.0)
Identifier: 21.2.1.1.2
Parent bin: Cell wall organisation > hemicellulose > xyloglucan > biosynthesis

Genes assigned to this bin (10):
GWHGAZTO023586, GWHGAZTO002019, GWHGAZTO073824, GWHGAZTO070419, GWHGAZTO065630, GWHGAZTO073819, GWHGAZTO023644, GWHGAZTO023643, GWHGAZTO018798, GWHGAZTO013699
